Col8a2
Organism: Mus musculus (translated from human by orthology)
Identifier: P25318
Protein name: Collagen alpha-2(VIII) chain

Regulation collected from pathway and interaction resources:
1. Ar (Androgen receptor) regulates transcription of Col8a2 [HTRIdb; PMID 20610535]
2. Binding partners, no direction known: Col8a1 [HINT, HPRD, SPIKE; PMID 12782141, 2029894, 9705353, 16713569]